Glycine biosynthesis in Devosia epidermidihirudinis

Class: Amino-acid biosynthesis. Proteins placed by automatic annotation (unreviewed entries).

Sub-pathway: glycine from L-serine
Step 1 of 1: glycine hydroxymethyltransferase (EC 2.1.2.1). Genes: glyA (WH87_05535, A0A0F5QFW2)
  (6R)-5,10-methylene-5,6,7,8-tetrahydrofolate + glycine + H2O = (6S)-5,6,7,8-tetrahydrofolate + L-serine [RHEA:15481]
